Organism: Paracoccus alkenifer. Proteins placed by automatic annotation (unreviewed entries).

Sub-pathway: glutaryl-CoA from L-lysine
Step 6 of 6: dihydrolipoyllysine-residue succinyltransferase (EC 2.3.1.61). Genes: SAMN04488075_1601 (A0A1H6LT17)
  N(6)-[(R)-dihydrolipoyl]-L-lysyl-[protein] + succinyl-CoA = N(6)-[(R)-S(8)-succinyldihydrolipoyl]-L-lysyl-[protein] + CoA [RHEA:15213]

Pathway: L-lysine degradation via saccharopine pathway (amino-acid degradation) in Paracoccus alkenifer.
